Organism: Akkermansiaceae bacterium AJA081-3, genome GCA_017798145.1 (Verrucomicrobiota); 9 of 11 orthologous groups of one pathway present.

- PrsA, Phosphoribosylpyrophosphate synthetase (COG0462; EC 2.7.6.1): HZ994_07580 (QTN32197.1, 308 aa)
- HisG, ATP phosphoribosyltransferase (COG0040; EC 2.4.2.17): HZ994_08865 (QTN32436.1, 291 aa)
- HisI1, Phosphoribosyl-AMP cyclohydrolase (COG0139; EC 3.5.4.19): HZ994_04940 (QTN31696.1, 148 aa)
- HisA, Phosphoribosylformimino-5-aminoimidazole carboxamide ribonucleotide (ProFAR) isomerase (COG0106; EC 5.3.1.16): HZ994_00290 (QTN30830.1, 255 aa)
- HisF, Imidazole glycerol-phosphate, synthase subunit (COG0107; EC 4.3.2.10): HZ994_15655 (QTN33684.1, 256 aa)
- HisH, Imidazole glycerol-phosphate synthase, glutamine amidotransferase subunit (COG0118; EC 4.3.2.10): HZ994_17035 (QTN33947.1, 205 aa)
- HisB2, Imidazole glycerol-phosphate dehydratase (COG0131; EC 4.2.1.19): HZ994_17030 (QTN33946.1, 196 aa)
- HIS2, Histidinol phosphatase, PHP family (COG1387; EC 3.1.3.15): HZ994_09940 (QTN32640.1, 264 aa), HZ994_16325 (QTN33812.1, 577 aa)
- HisD, Histidinol dehydrogenase (COG0141; EC 1.1.1.23): HZ994_07180 (QTN32119.1, 429 aa)
Not found in this genome: HisI2 (COG0140), HisB1/GmhB (COG0241)

Pathway or system: Histidine biosynthesis.
